A KEGG organism pathway
Organism: Nematostella vectensis (starlet sea anemone) (Eukaryotes > Animals > other Eumetazoa > Cnidarians)
Derived from the reference map by orthology, which does not show that the pathway is active here.

[Reaction sequence 1]
1. GDP-mannose => GDP-4-dehydro-6-deoxy-D-mannose. GDP-mannose <=> GDP-4-dehydro-6-deoxy-D-mannose + H2O (R00888, EC 4.2.1.47). Catalysed by GDPmannose 4,6-dehydratase: 5501231.
2. GDP-4-dehydro-6-deoxy-D-mannose => GDP-L-fucose. GDP-L-fucose + NADP+ <=> GDP-4-dehydro-6-deoxy-D-mannose + NADPH + H+ (R05692, EC 1.1.1.271). Catalysed by GDP-L-fucose synthase: 5506375.

[Further reactions]
- UDP-glucose => UDP-glucuronate. UDP-glucose + H2O + 2 NAD+ <=> UDP-glucuronate + 2 NADH + 2 H+ (R00286, EC 1.1.1.22). Catalysed by UDPglucose 6-dehydrogenase: 5506497.
- N-Acetylneuraminate 9-phosphate => N-Acetylneuraminate. N-Acetylneuraminate 9-phosphate + H2O <=> N-Acetylneuraminate + Orthophosphate (R01805, EC 3.1.3.29). Catalysed by N-acylneuraminate-9-phosphatase: 5520856.
- D-Glucose 1-phosphate => dTDP-glucose. dTTP + D-Glucose 1-phosphate <=> Diphosphate + dTDP-glucose (R02328, EC 2.7.7.24). Catalysed by glucose-1-phosphate thymidylyltransferase: 5498709.
- UDP-glucose => UDP-4-dehydro-6-deoxy-D-glucose. UDP-glucose <=> UDP-4-dehydro-6-deoxy-D-glucose + H2O (R00293, EC 4.2.1.76). Catalysed by UDP-glucose 4,6-dehydratase: 5507913.
- D-Mannose 1-phosphate <=> GDP-mannose. GTP + D-Mannose 1-phosphate <=> Diphosphate + GDP-mannose (R00885, EC 2.7.7.13). Catalysed by mannose-1-phosphate guanylyltransferase: 5516754, 5517449.
- Ferricytochrome b5 => Ferrocytochrome b5. NADH + 2 Ferricytochrome b5 <=> NAD+ + 2 Ferrocytochrome b5 + H+ (R00100, EC 1.6.2.2). Catalysed by cytochrome-b5 reductase: 116603901, 116617145, 5496821, 5499055, 5511501.
- N-Acetylneuraminate => N-Acetyl-D-mannosamine. N-Acetylneuraminate <=> N-Acetyl-D-mannosamine + Pyruvate (R01811, EC 4.1.3.3). Catalysed by N-acetylneuraminate lyase: 5504896, 5517314.
- D-Glucose 1-phosphate <=> UDP-glucose. UTP + D-Glucose 1-phosphate <=> Diphosphate + UDP-glucose (R00289, EC 2.7.7.9). Catalysed by UTP--glucose-1-phosphate uridylyltransferase: 5520817.
- N-Acetyl-alpha-D-glucosamine 1-phosphate => UDP-N-acetyl-alpha-D-glucosamine. UTP + N-Acetyl-alpha-D-glucosamine 1-phosphate <=> Diphosphate + UDP-N-acetyl-alpha-D-glucosamine (R00416, EC 2.7.7.23). Catalysed by UDP-N-acetylglucosamine/UDP-N-acetylgalactosamine diphosphorylase: 5520068.

This pathway is O-Antigen nucleotide sugar biosynthesis - Nematostella vectensis (starlet sea anemone).
KEGG pathway nve00541
Class: Metabolism > Glycan biosynthesis and metabolism

[Modules complete in this genome]
- GDP-L-Fuc biosynthesis, GDP-Man => GDP-L-Fuc (M01016)
